Chorismate biosynthesis in Grimontia sedimenti

Class: Metabolic intermediate biosynthesis. Proteins placed by automatic annotation (unreviewed entries).

Sub-pathway: chorismate from D-erythrose 4-phosphate and phosphoenolpyruvate
Step 1 of 7: 3-deoxy-7-phosphoheptulonate synthase (EC 2.5.1.54). Genes: aroG (G5S52_02345, A0A6M1R2M1), G5S52_03120 (A0A6M1R989), G5S52_22800 (A0A6M1RSA4)
  D-erythrose 4-phosphate + phosphoenolpyruvate + H2O = 7-phospho-2-dehydro-3-deoxy-D-arabino-heptonate + phosphate [RHEA:14717]
Step 2 of 7: 3-dehydroquinate synthase (EC 4.2.3.4). Genes: aroB (G5S52_16785, A0A6M1RMX0)
  7-phospho-2-dehydro-3-deoxy-D-arabino-heptonate = 3-dehydroquinate + phosphate [RHEA:21968]
Step 3 of 7: 3-dehydroquinate dehydratase (EC 4.2.1.10). Genes: aroQ (G5S52_21120, A0A6M1RIC7), aroQ (G5S52_06990, A0A6M1RID4)
  3-dehydroquinate = 3-dehydroshikimate + H2O [RHEA:21096]
Step 4 of 7: shikimate dehydrogenase (NADP(+)) (EC 1.1.1.25). Genes: aroE (G5S52_20545, A0A6M1RCE7)
  shikimate + NADP(+) = 3-dehydroshikimate + NADPH + H(+) [RHEA:17737]
Step 5 of 7: shikimate kinase (EC 2.7.1.71). Genes: aroK (G5S52_16780, A0A6M1RTF3)
  shikimate + ATP = 3-phosphoshikimate + ADP + H(+) [RHEA:13121]
Step 6 of 7: 3-phosphoshikimate 1-carboxyvinyltransferase (EC 2.5.1.19). Genes: aroA (G5S52_08950, A0A6M1RC62)
  3-phosphoshikimate + phosphoenolpyruvate = 5-O-(1-carboxyvinyl)-3-phosphoshikimate + phosphate [RHEA:21256]
Step 7 of 7: chorismate synthase (EC 4.2.3.5). Genes: aroC (G5S52_12805, A0A6M1RDV1)
  5-O-(1-carboxyvinyl)-3-phosphoshikimate = chorismate + phosphate [RHEA:21020]
